A KEGG organism pathway
Organism: Lingula anatina (Eukaryotes > Animals > other Protostomes > Brachiopoda)
Projected from a reference pathway through KEGG orthologs, so not all of it need apply to this organism.

Reaction sequence 1 (genes listed for only part of it)
Step 1: [Protein]-L-serine + UDP-N-acetyl-D-galactosamine => Tn antigen. UDP-N-acetyl-D-galactosamine + [Protein]-L-serine <=> UDP + Tn antigen (R05907, EC 2.4.1.41). Catalysed by polypeptide N-acetylgalactosaminyltransferase: 106151819, 106152609, 106153025, 106154110, 106154403, 106163295, 106166068, 106167090, 106167176, 106174572, 106176678, 106177509, 106177832, 106180079, 106180258.
Step 2: Tn antigen => Thomsen-Friedenreich antigen. UDP-D-galactose + Tn antigen <=> UDP + Thomsen-Friedenreich antigen (R05908, EC 2.4.1.122). Catalysed by glycoprotein-N-acetylgalactosamine 3-beta-galactosyltransferase: 106153368, 106153369, 106163683, 106165610, 106167012, 106170132, 106175171, 106175172, 106178989, 106180109, 106181850, 112042278.
Step 3: Thomsen-Friedenreich antigen => (Gal)1 (GalNAc)1 (GlcNAc)1 (Ser/Thr)1. UDP-N-acetyl-D-glucosamine + Thomsen-Friedenreich antigen <=> UDP + G00025 (R05912, EC 2.4.1.102). Catalysed by beta-1,3-galactosyl-O-glycosyl-glycoprotein beta-1,6-N-acetylglucosaminyltransferase: 106150782, 106155088, 106155707, 106155709, 106174181, 106181126; N-acetylglucosaminyltransferase 3, mucin type: LOC106173735 (106173735).
Step 4: From the product of step 1: Tn antigen => (GalNAc)1 (GlcNAc)1 (Ser/Thr)1. Reaction R05909. No gene is listed for this step.
Step 5: (GalNAc)1 (GlcNAc)1 (Ser/Thr)1 => (GalNAc)1 (GlcNAc)2 (Ser/Thr)1. UDP-N-acetyl-D-glucosamine + G00028 <=> UDP + G00029 (R05915, EC 2.4.1.148). Catalysed by N-acetylglucosaminyltransferase 3, mucin type: LOC106173735.
Step 6: From the product of step 1: Tn antigen => (GalNAc)1 (GlcNAc)1 (Ser/Thr)1. UDP-N-acetyl-D-glucosamine + Tn antigen <=> UDP + G00031 (R05910, EC 2.4.1.102). Catalysed by beta-1,3-galactosyl-O-glycosyl-glycoprotein beta-1,6-N-acetylglucosaminyltransferase: 106150782, 106155088, 106155707, 106155709, 106174181, 106181126.

Name of this pathway: Mucin type O-glycan biosynthesis - Lingula anatina
KEGG pathway lak00512
Class: Metabolism > Glycan biosynthesis and metabolism
